Organism: Arenimonas malthae CC-JY-1. Proteins placed by automatic annotation (unreviewed entries).

Member: preQ1 synthase (EC 1.7.1.13). Genes: queF (N790_08295, A0A091B5G3)
  7-aminomethyl-7-carbaguanine + 2 NADP(+) = 7-cyano-7-carbaguanine + 2 NADPH + 3 H(+) [RHEA:13409]
Member: tRNA-guanosine(34) preQ1 transglycosylase (EC 2.4.2.29). Genes: tgt (N790_10590, A0A091AVM7)
  7-aminomethyl-7-carbaguanine + guanosine(34) in tRNA = 7-aminomethyl-7-carbaguanosine(34) in tRNA + guanine [RHEA:24104]
Member: S-adenosylmethionine:tRNA ribosyltransferase-isomerase (EC 2.4.99.17). Genes: queA (N790_10585, A0A091AYH7)
  7-aminomethyl-7-carbaguanosine(34) in tRNA + S-adenosyl-L-methionine = epoxyqueuosine(34) in tRNA + adenine + L-methionine + 2 H(+) [RHEA:32155]
Member: epoxyqueuosine reductase (EC 1.17.99.6). Genes: queG (N790_12795, A0A091BKN2)
  epoxyqueuosine(34) in tRNA + AH2 = queuosine(34) in tRNA + A + H2O [RHEA:32159]

Pathway: tRNA-queuosine biosynthesis (trna modification) in Arenimonas malthae CC-JY-1.
